Molybdopterin biosynthesis in Bordetella genomosp. 4

Class: Cofactor biosynthesis. Proteins placed by automatic annotation (unreviewed entries).

Member: molybdopterin synthase (EC 2.8.1.12). Genes: CAL20_19005 (A0A261TTY2)
  2 [molybdopterin-synthase sulfur-carrier protein]-C-terminal-Gly-aminoethanethioate + cyclic pyranopterin phosphate + H2O = molybdopterin + 2 [molybdopterin-synthase sulfur-carrier protein]-C-terminal Gly-Gly + 2 H(+) [RHEA:26333]
Member: molybdopterin adenylyltransferase (EC 2.7.7.75). Genes: CAL20_06765 (A0A261UBZ1)
  molybdopterin + ATP + H(+) = adenylyl-molybdopterin + diphosphate [RHEA:31331]
Member: molybdopterin molybdotransferase (EC 2.10.1.1). Genes: CAL20_19010 (A0A261TU46), CAL20_02050 (A0A261V145)
  adenylyl-molybdopterin + molybdate = Mo-molybdopterin + AMP + H(+) [RHEA:35047]
Member: GTP 3',8-cyclase (EC 4.1.99.22). Genes: moaA (CAL20_19015, A0A261TVR7)
  GTP + AH2 + S-adenosyl-L-methionine = (8S)-3',8-cyclo-7,8-dihydroguanosine 5'-triphosphate + 5'-deoxyadenosine + L-methionine + A + H(+) [RHEA:49576]
Member: cyclic pyranopterin monophosphate synthase (EC 4.6.1.17). Genes: moaC (CAL20_18995, A0A261TV33)
  (8S)-3',8-cyclo-7,8-dihydroguanosine 5'-triphosphate = cyclic pyranopterin phosphate + diphosphate [RHEA:49580]
Other members. Genes: CAL20_19000 (A0A261TTU1)
